Histidine metabolism in Syntrophomonas palmitatica JCM 14374
Subsystem of EMBL GEMs Syntrophomonas palmitatica JCM 14374, a genome-scale metabolic model of Syntrophomonas palmitatica JCM 14374. It holds 9 reactions and 11 genes.
The model file names no subsystems; reactions are grouped by the subsystem or pathway that their identifiers have in BiGG, VMH, KEGG or MetaCyc, so a group may be only a fragment of its pathway.

- 1-(5-Phosphoribosyl)-5-[(5-phosphoribosylamino)methylideneamino]imidazole-4-carboxamide <=> 5-[(5-phospho-1-deoxyribulos-1-ylamino)methylideneamino]-1-(5-phosphoribosyl)imidazole-4-carboxamide in the cytosol. 1-(5-phosphoribosyl)-5-[(5-phosphoribosylamino)methylideneamino)imidazole-4-carboxamide isomerase (EC 5.3.1.16), encoded by WP_054692152.1.
- L-Glutamine + 5-[(5-phospho-1-deoxyribulos-1-ylamino)methylideneamino]-1-(5-phosphoribosyl)imidazole-4-carboxamide => 5-Amino-1-(5-Phospho-D-ribosyl)imidazole-4-carboxamide + D-erythro-1-(Imidazol-4-yl)glycerol 3-phosphate + L-Glutamate + H+ in the cytosol. Imidazole-glycerol-3-phosphate synthase (EC 4.1.3.-), encoded by WP_083453785.1 or (WP_054692154.1 and WP_083453785.1) or (WP_054693849.1 and WP_083453785.1).
- D-erythro-1-(Imidazol-4-yl)glycerol 3-phosphate => H2O + 3-(Imidazol-4-yl)-2-oxopropyl phosphate in the cytosol. Imidazoleglycerol-phosphate dehydratase (EC 4.2.1.19), encoded by WP_083453786.1.
- L-Glutamate + 3-(Imidazol-4-yl)-2-oxopropyl phosphate => 2-Oxoglutarate + L-Histidinol phosphate in the cytosol. Histidinol-phosphate transaminase (EC 2.6.1.9), encoded by WP_054692873.1.
- H2O + L-Histidinol phosphate => L-Histidinol + Phosphate in the cytosol. Histidinol-phosphatase (EC 3.1.3.15), encoded by WP_054696548.1.
- H2O + L-Histidinol + 2 NAD+ => 3 H+ + L-Histidine + 2 NADH in the cytosol. Histidinol dehydrogenase (EC 1.1.1.23), encoded by WP_054692378.1.
- ATP + Alpha-D-Ribose 5-phosphate <=> AMP + H+ + 5-Phospho-alpha-D-ribose 1-diphosphate in the cytosol. Phosphoribosylpyrophosphate synthetase (EC 2.7.6.1), encoded by WP_083453978.1.
- ATP + 5-Phospho-alpha-D-ribose 1-diphosphate => Diphosphate + 1-(5-Phosphoribosyl)-ATP in the cytosol. ATP phosphoribosyltransferase (EC 2.4.2.17), encoded by WP_054692157.1.
- H2O + 1-(5-Phosphoribosyl)-ATP => H+ + Diphosphate + 1-(5-Phosphoribosyl)-AMP in the cytosol. Phosphoribosyl-ATP pyrophosphatase (EC 3.6.1.31), encoded by WP_054692147.1.